GSVIVG01017010001 targets
Vitis vinifera, PlantRegMap

Method: promoter scan with the factor's binding motif, no further support

Genes with the motif in their promoter (320):
GSVIVG01000424001, GSVIVG01000446001, GSVIVG01000586001, GSVIVG01000720001, GSVIVG01000813001, GSVIVG01000858001, GSVIVG01001105001, GSVIVG01001121001, GSVIVG01001173001, GSVIVG01001227001, GSVIVG01001287001, GSVIVG01001359001, GSVIVG01001526001, GSVIVG01001837001, GSVIVG01001902001, GSVIVG01002796001, GSVIVG01003200001, GSVIVG01003211001, GSVIVG01003443001, GSVIVG01003843001, GSVIVG01003923001, GSVIVG01006041001, GSVIVG01006247001, GSVIVG01006369001, GSVIVG01006384001,
GSVIVG01006474001, GSVIVG01006593001, GSVIVG01006715001, GSVIVG01006734001, GSVIVG01007338001, GSVIVG01007556001, GSVIVG01007607001, GSVIVG01007613001, GSVIVG01007775001, GSVIVG01007796001, GSVIVG01007938001, GSVIVG01008044001, GSVIVG01008262001, GSVIVG01008287001, GSVIVG01008418001, GSVIVG01008602001, GSVIVG01008671001, GSVIVG01008879001, GSVIVG01009105001, GSVIVG01009131001, GSVIVG01009165001, GSVIVG01009409001, GSVIVG01009482001, GSVIVG01009528001, GSVIVG01009561001,
GSVIVG01009595001, GSVIVG01009627001, GSVIVG01009661001, GSVIVG01009694001, GSVIVG01009714001, GSVIVG01009810001, GSVIVG01009870001, GSVIVG01010055001, GSVIVG01010141001, GSVIVG01010142001, GSVIVG01010224001, GSVIVG01010326001, GSVIVG01010408001, GSVIVG01010725001, GSVIVG01010983001, GSVIVG01011278001, GSVIVG01011361001, GSVIVG01011504001, GSVIVG01011704001, GSVIVG01012035001, GSVIVG01012076001, GSVIVG01012174001, GSVIVG01012198001, GSVIVG01012771001, GSVIVG01012841001,
GSVIVG01012847001, GSVIVG01012859001, GSVIVG01012861001, GSVIVG01013329001, GSVIVG01013330001, GSVIVG01013350001, GSVIVG01013377001, GSVIVG01013475001, GSVIVG01013557001, GSVIVG01013650001, GSVIVG01013675001, GSVIVG01013841001, GSVIVG01013906001, GSVIVG01014088001, GSVIVG01014156001, GSVIVG01014518001, GSVIVG01014555001, GSVIVG01014579001, GSVIVG01014602001, GSVIVG01014615001, GSVIVG01014665001, GSVIVG01014941001, GSVIVG01014954001, GSVIVG01014969001, GSVIVG01014996001,
GSVIVG01015028001, GSVIVG01015033001, GSVIVG01015189001, GSVIVG01015377001, GSVIVG01015448001, GSVIVG01015582001, GSVIVG01015716001, GSVIVG01015868001, GSVIVG01015908001, GSVIVG01016089001, GSVIVG01016134001, GSVIVG01016433001, GSVIVG01016648001, GSVIVG01016653001, GSVIVG01016670001, GSVIVG01016679001, GSVIVG01016701001, GSVIVG01016706001, GSVIVG01016773001, GSVIVG01016909001, GSVIVG01017185001, GSVIVG01017196001, GSVIVG01017227001, GSVIVG01017291001, GSVIVG01017327001,
GSVIVG01017496001, GSVIVG01017643001, GSVIVG01017711001, GSVIVG01017750001, GSVIVG01017789001, GSVIVG01017814001, GSVIVG01018101001, GSVIVG01018304001, GSVIVG01018405001, GSVIVG01018406001, GSVIVG01018450001, GSVIVG01018495001, GSVIVG01018496001, GSVIVG01018623001, GSVIVG01018745001, GSVIVG01018944001, GSVIVG01019092001, GSVIVG01019304001, GSVIVG01019391001, GSVIVG01019533001, GSVIVG01019563001, GSVIVG01019689001, GSVIVG01019716001, GSVIVG01019925001, GSVIVG01019926001,
GSVIVG01019947001, GSVIVG01020097001, GSVIVG01020143001, GSVIVG01020294001, GSVIVG01020437001, GSVIVG01020448001, GSVIVG01020479001, GSVIVG01020503001, GSVIVG01020708001, GSVIVG01020912001, GSVIVG01021060001, GSVIVG01021117001, GSVIVG01021220001, GSVIVG01021240001, GSVIVG01021273001, GSVIVG01021398001, GSVIVG01021429001, GSVIVG01021486001, GSVIVG01021627001, GSVIVG01021694001, GSVIVG01021784001, GSVIVG01022028001, GSVIVG01022152001, GSVIVG01022186001, GSVIVG01022462001,
GSVIVG01022526001, GSVIVG01022600001, GSVIVG01022628001, GSVIVG01022652001, GSVIVG01022657001, GSVIVG01022798001, GSVIVG01022929001, GSVIVG01022935001, GSVIVG01022936001, GSVIVG01023028001, GSVIVG01023036001, GSVIVG01023091001, GSVIVG01023116001, GSVIVG01023240001, GSVIVG01023366001, GSVIVG01023696001, GSVIVG01023797001, GSVIVG01023972001, GSVIVG01024100001, GSVIVG01024101001, GSVIVG01024481001, GSVIVG01024499001, GSVIVG01024509001, GSVIVG01024684001, GSVIVG01024733001,
GSVIVG01024786001, GSVIVG01024855001, GSVIVG01024865001, GSVIVG01024894001, GSVIVG01024901001, GSVIVG01025075001, GSVIVG01025081001, GSVIVG01025084001, GSVIVG01025119001, GSVIVG01025271001, GSVIVG01025434001, GSVIVG01025590001, GSVIVG01025683001, GSVIVG01025694001, GSVIVG01025726001, GSVIVG01025854001, GSVIVG01025855001, GSVIVG01025922001, GSVIVG01026141001, GSVIVG01026201001, GSVIVG01026460001, GSVIVG01026639001, GSVIVG01026780001, GSVIVG01026845001, GSVIVG01026874001,
GSVIVG01026920001, GSVIVG01026967001, GSVIVG01026982001, GSVIVG01027156001, GSVIVG01027187001, GSVIVG01027451001, GSVIVG01027480001, GSVIVG01027482001, GSVIVG01027511001, GSVIVG01027629001, GSVIVG01027887001, GSVIVG01027952001, GSVIVG01028043001, GSVIVG01028070001, GSVIVG01028072001, GSVIVG01028112001, GSVIVG01028305001, GSVIVG01028350001, GSVIVG01028395001, GSVIVG01028410001, GSVIVG01028957001, GSVIVG01029033001, GSVIVG01029147001, GSVIVG01029186001, GSVIVG01029258001,
GSVIVG01029270001, GSVIVG01029282001, GSVIVG01029727001, GSVIVG01029817001, GSVIVG01029938001, GSVIVG01030181001, GSVIVG01030207001, GSVIVG01030232001, GSVIVG01030466001, GSVIVG01030501001, GSVIVG01030692001, GSVIVG01030751001, GSVIVG01030757001, GSVIVG01030926001, GSVIVG01030977001, GSVIVG01031114001, GSVIVG01031124001, GSVIVG01031308001, GSVIVG01031347001, GSVIVG01031523001, GSVIVG01031639001, GSVIVG01031794001, GSVIVG01032130001, GSVIVG01032207001, GSVIVG01032492001,
GSVIVG01032611001, GSVIVG01032629001, GSVIVG01032789001, GSVIVG01032938001, GSVIVG01033011001, GSVIVG01033386001, GSVIVG01033419001, GSVIVG01033681001, GSVIVG01033692001, GSVIVG01033717001, GSVIVG01033727001, GSVIVG01033795001, GSVIVG01034124001, GSVIVG01034138001, GSVIVG01034172001, GSVIVG01034173001, GSVIVG01034199001, GSVIVG01034332001, GSVIVG01034333001, GSVIVG01034586001, GSVIVG01034690001, GSVIVG01034916001, GSVIVG01035394001, GSVIVG01035525001, GSVIVG01035565001,
GSVIVG01035600001, GSVIVG01035712001, GSVIVG01035828001, GSVIVG01035924001, GSVIVG01035957001, GSVIVG01036047001, GSVIVG01036207001, GSVIVG01036291001, GSVIVG01036488001, GSVIVG01036597001, GSVIVG01036629001, GSVIVG01036821001, GSVIVG01036955001, GSVIVG01037073001, GSVIVG01037147001, GSVIVG01037194001, GSVIVG01037512001, GSVIVG01038085001, GSVIVG01038270001, GSVIVG01038287001
